A KEGG organism pathway
Organism: Acropora muricata (staghorn coral) (Eukaryotes > Animals > other Eumetazoa > Cnidarians)
Genes are placed on KEGG's reference pathway by orthology. The organism may not use every step.
Only part of this genome's gene assignments is listed here.

## Reactions
- S-Methyl-5-thio-D-ribose 1-phosphate <=> S-Methyl-5-thio-D-ribulose 1-phosphate (R04420, EC 5.3.1.23). Catalysed by methylthioribose-1-phosphate isomerase: 136928219.
- L-Cystathionine => L-Homocysteine. L-Cystathionine + H2O <=> L-Homocysteine + Ammonia + Pyruvate (R01286, EC 4.4.1.13). Catalysed by kynurenine---oxoglutarate transaminase / cysteine-S-conjugate beta-lyase / glutamine---phenylpyruvate transaminase: 136932056.
- L-Homocysteine => L-Methionine. S-Methyl-L-methionine + L-Homocysteine <=> 2 L-Methionine (R11063, EC 2.1.1.10). Catalysed by homocysteine S-methyltransferase: 136914658.
- L-Cysteine <=> Pyruvate. L-Cysteine + H2O <=> Hydrogen sulfide + Pyruvate + Ammonia (R00782, EC 4.4.1.13). Catalysed by kynurenine---oxoglutarate transaminase / cysteine-S-conjugate beta-lyase / glutamine---phenylpyruvate transaminase: 136932056.
- L-Cystine => Thiocysteine. L-Cystine + H2O <=> Pyruvate + Ammonia + Thiocysteine (R02408, EC 4.4.1.13). Catalysed by kynurenine---oxoglutarate transaminase / cysteine-S-conjugate beta-lyase / glutamine---phenylpyruvate transaminase: 136932056.
- (2R)-3-Sulfolactate <=> 3-Sulfopyruvate. (2R)-3-Sulfolactate + NAD+ <=> 3-Sulfopyruvate + NADH + H+ (R07136, EC 1.1.1.37). Catalysed by malate dehydrogenase: 136911698.

Name of this pathway: Cysteine and methionine metabolism - Acropora muricata (staghorn coral)
KEGG pathway amua00270
Class: Metabolism > Amino acid metabolism

Cysteine and methionine are sulfur-containing amino acids. Cysteine is synthesized from serine through different pathways in different organism groups. In bacteria and plants, cysteine is converted from serine (via acetylserine) by transfer of hydrogen sulfide. In animals, methionine-derived homocysteine is used as sulfur source and its condensation product with serine (cystathionine) is converted to cysteine. Cysteine is metabolized to pyruvate in multiple routes. Methionine is an essential amino acid, which animals cannot synthesize. In bacteria and plants, methionine is synthesized from aspartate. S-Adenosylmethionine (SAM), synthesized from methionine and ATP, is a methyl group donor in many important transfer reactions including DNA methylation for regulation of gene expression. SAM may also be used to regenerate methionine in the methionine salvage pathway.
